DTTP biosynthesis in Neisseria lactamica

Class: Pyrimidine metabolism. Proteins placed by automatic annotation (unreviewed entries).

Member: thymidylate synthase (EC 2.1.1.45). Genes: thyA (NCTC10616_01263, A0A378VN90)
  dUMP + (6R)-5,10-methylene-5,6,7,8-tetrahydrofolate = 7,8-dihydrofolate + dTMP [RHEA:12104]
